Bacterial secretion system - Paraburkholderia bryophila
KEGG pathway pbry03070
Organism: Paraburkholderia bryophila (Prokaryotes > Bacteria > Betaproteobacteria > Paraburkholderia)
The steps and any description are KEGG's general ones. This genome's genes are matched to them by orthology.
Class: Environmental Information Processing > Membrane transport

Genes
  NDK50_03730: TolC family outer membrane protein [K12340]
  NDK50_10270: TolC family protein [K12340]
  NDK50_14780: TolC family protein [K12340]
  NDK50_16135: TolC family protein [K12340]
  NDK50_24990: TolC family protein [K12340]
  NDK50_14785: HlyD family type I secretion periplasmic adaptor subunit [K11003]
  NDK50_23290: HlyD family efflux transporter periplasmic adaptor subunit [K11003]
  NDK50_14790: type I secretion system permease/ATPase [K11004]
  NDK50_23300: peptidase domain-containing ABC transporter [K11004]
  sctC (NDK50_05725): type III secretion system outer membrane ring subunit SctC [K03219]
  sctC (NDK50_26660): type III secretion system outer membrane ring subunit SctC [K03219]
  sctJ (NDK50_05755): type III secretion inner membrane ring lipoprotein SctJ [K03222]
  sctJ (NDK50_26625): type III secretion inner membrane ring lipoprotein SctJ [K03222]
  NDK50_05775: EscR/YscR/HrcR family type III secretion system export apparatus protein [K03226]
  sctR (NDK50_26590): type III secretion system export apparatus subunit SctR [K03226]
  sctS (NDK50_05780): type III secretion system export apparatus subunit SctS [K03227]
  sctS (NDK50_26585): type III secretion system export apparatus subunit SctS [K03227]
  NDK50_05785: flagellar biosynthetic protein FliR [K03228]
  sctT (NDK50_26650): type III secretion system export apparatus subunit SctT [K03228]
  NDK50_05790: EscU/YscU/HrcU family type III secretion system export apparatus switch protein [K03229]
  sctU (NDK50_26610): type III secretion system export apparatus subunit SctU [K03229]
  NDK50_05795: flagellar biosynthesis protein FlhA [K03230]
  NDK50_26605: FHIPEP family type III secretion protein [K03230]
  NDK50_05800: FliI/YscN family ATPase [K03224; EC 7.4.2.8]
  NDK50_26640: FliI/YscN family ATPase [K03224; EC 7.4.2.8]
  NDK50_05770: FliM/FliN family flagellar motor switch protein [K03225]
  sctQ (NDK50_26595): type III secretion system cytoplasmic ring protein SctQ [K03225]
  NDK50_05765: FliH/SctL family protein [K03223]
  sctL (NDK50_26635): type III secretion system stator protein SctL [K03223]
  gspD (NDK50_21000): type II secretion system secretin GspD [K02453]
  NDK50_21015: general secretion pathway protein GspC [K02452]
  gspF (NDK50_11810): type II secretion system inner membrane protein GspF [K02455]
  gspF (NDK50_21010): type II secretion system inner membrane protein GspF [K02455]
  gspG (NDK50_21020): type II secretion system major pseudopilin GspG [K02456]
  NDK50_11805: GspH/FimT family pseudopilin [K02457]
  NDK50_21025: GspH/FimT family pseudopilin [K02457]
  gspI (NDK50_11845): type II secretion system minor pseudopilin GspI [K02458]
  gspI (NDK50_21030): type II secretion system minor pseudopilin GspI [K02458]
  NDK50_11840: prepilin-type N-terminal cleavage/methylation domain-containing protein [K02459]
  NDK50_21035: prepilin-type N-terminal cleavage/methylation domain-containing protein [K02459]
  gspK (NDK50_11775): type II secretion system minor pseudopilin GspK [K02460]
  gspK (NDK50_21040): type II secretion system minor pseudopilin GspK [K02460]
  gspL (NDK50_21045): type II secretion system protein GspL [K02461]
  NDK50_21050: type II secretion system protein M [K02462]
  gspE (NDK50_21005): type II secretion system ATPase GspE [K02454; EC 7.4.2.8]
  secD (NDK50_02555): protein translocase subunit SecD [K03072]
  secF (NDK50_02550): protein translocase subunit SecF [K03074]
  secE (NDK50_19545): preprotein translocase subunit SecE [K03073]
  secG (NDK50_05320): preprotein translocase subunit SecG [K03075]
  secY (NDK50_19370): preprotein translocase subunit SecY [K03076]
  yajC (NDK50_02560): preprotein translocase subunit YajC [K03210]
  yidC (NDK50_21245): membrane protein insertase YidC [K03217]
  secA (NDK50_18505): preprotein translocase subunit SecA [K03070; EC 7.4.2.8]
  ftsY (NDK50_01845): signal recognition particle-docking protein FtsY [K03110]
  secB (NDK50_01650): protein-export chaperone SecB [K03071]
  ffh (NDK50_18310): signal recognition particle protein [K03106; EC 3.6.5.4]
  tatA (NDK50_18990): Sec-independent protein translocase subunit TatA [K03116]
  tatB (NDK50_18985): Sec-independent protein translocase protein TatB [K03117]
  tatC (NDK50_18980): twin-arginine translocase subunit TatC [K03118]
  NDK50_00120: type VI secretion system tip protein VgrG [K11904]
  NDK50_06610: type VI secretion system tip protein VgrG [K11904]
  NDK50_06815: type VI secretion system tip protein VgrG [K11904]
  vgrG (NDK50_09490): type VI secretion system tip protein VgrG [K11904]
  vgrG (NDK50_18405): type VI secretion system tip protein VgrG [K11904]
  NDK50_22390: type VI secretion system tip protein VgrG [K11904]
  NDK50_31130: type VI secretion system tip protein VgrG [K11904]
  NDK50_09460: Hcp family type VI secretion system effector [K11903]
  NDK50_18385: type VI secretion system tube protein Hcp [K11903]
  NDK50_27080: type VI secretion system tube protein Hcp [K11903]
  NDK50_30110: type VI secretion system tube protein Hcp [K11903]
  tssJ (NDK50_09525): type VI secretion system lipoprotein TssJ [K11906]
  tssJ (NDK50_18430): type VI secretion system lipoprotein TssJ [K11906]
  tssJ (NDK50_30130): type VI secretion system lipoprotein TssJ [K11906]
  NDK50_09505: type VI secretion protein VasK [K11891]
  tssM (NDK50_18445): type VI secretion system membrane subunit TssM [K11891]
  NDK50_27140: type VI secretion system protein [K11891]
  tssM (NDK50_30060): type VI secretion system membrane subunit TssM [K11891]
  NDK50_09470: DotU family type IV/VI secretion system protein [K11892]
  tssL (NDK50_18440): type VI secretion system protein TssL, long form [K11892]
  NDK50_27135: DotU family type IV/VI secretion system protein [K11892]
  NDK50_30140: DotU family type IV/VI secretion system protein [K11892]
  tssH (NDK50_30090): type VI secretion system ATPase TssH [K11907]
